Organism: Muricoccus pecuniae. Proteins placed by automatic annotation (unreviewed entries).

Sub-pathway: (R)-pantoate from 3-methyl-2-oxobutanoate
Step 2 of 2: 2-dehydropantoate 2-reductase (EC 1.1.1.169). Genes: FHS87_002927 (A0A840Y2A9), FHS87_003536 (A0A840YGF6)
  (R)-pantoate + NADP(+) = 2-dehydropantoate + NADPH + H(+) [RHEA:16233]

Pathway: (R)-pantothenate biosynthesis (cofactor biosynthesis) in Muricoccus pecuniae.
